Organism: Paenibacillus macerans. Proteins placed by automatic annotation (unreviewed entries).

Sub-pathway: formate from pyruvate
Step 1 of 1: formate C-acetyltransferase (EC 2.3.1.54). Genes: pflB (DJ90_3642, A0A090ZHI9)
  formate + acetyl-CoA = pyruvate + CoA [RHEA:11844]

Pathway: pyruvate fermentation (fermentation) in Paenibacillus macerans.
